5-deoxystrigol biosynthesis

Organism: Sphagnum fallax
Source: SfallaxCyc enzyme list, placed on PMN pathways by enzyme name (computationally predicted pathway/genome database)

Identifier: PWY-7101
Pathway class: Plant Hormone Biosynthesis
Linked pathways: β-carotene -> β-carotene biosynthesis
Evidence in the reference record: computational

Summary (from the reference record of this pathway):
General Background Strigolactones are plant hormones that stimulate the branching and growth of symbiotic arbuscular mycorrhizal fungi, but inhibit plant shoot branching. They promote the probability of establishment of a symbiotic association between the plant and the fungi. The first strigolactone ((+)-strigol) was described from Gossypium hirsutum (cotton) infected by the root parasitic weeds Striga (witchweed) (hence the name). It has been shown that the seeds of the parasites germinated only if they were exposed to stimulant molecules present in the root exudate of the host. Although the nature of strigol was not understood at the time, it was observed that it was active at hormonal levels [PMID 17780042]. Discovery of additional strigolactones from other plants followed, such as sorgolactone from Sorghum bicolor, alectrol from Vigna unguiculata and (+)-orobanchol from Trifolium pratense (red clover). The real purpose of strigolactones, which was understood 40 years after the discovery of strigol, is to promote the formation of symbiotic associations known as arbuscular mycorrhiza, which consist of close interaction between the plants roots and Glomeromycota fungi [PMID 15944706, 16574693]. Arbuscular mycorrhiza, which are found in more than 80% of higher plant species, are one of the most ancient symbioses of land plants. The fungi acquire and deliver nutrients to the plants, which in return provide the fungi with carbohydrates produced by photosynthesis [PMID 15944687]. The lactones induce extensive hyphal branching in germinating spores of the fungi, which increases the chance of contact with the root and subsequently infecting it. The branching phenomenon has been known for more than 30 years before the identity of the chemical signal that promotes it has been traced to strigolactone. Since strigolactones are very labile and active at concentrations as low as picomolar, they are active only in close proximity to potential host roots, ensuring successful interaction between the fungi and the roots. About This Pathway Although the involvement of several dioxygenases in the pathway has been found earlier, full understanding of the earlier steps of the pathway leading to strigolactones biosynthesis was obtained only in 2012 [PMID 22422982]. The first committed step is catalyzed by a β-carotene isomerase, which converts the all-trans version of β-carotene to 9-cis-β-carotene. A dioxygenase, encoded by the CCD7 gene, cleaves this molecule between the 10' and 9' positions, producing 9-cis-10'-apo-β-carotenal (and releasing β-ionone). The key enzyme of the pathway, encoded by the CCD8 gene, catalyzes a complex reaction that involves the incorporation of two oxygen molecules and complete rearrangement, resulting in carlactone, a precursor of strigolactones that already contains some of the important structural features [PMID 22422982]. While the later steps of the pathway are not known yet, it has been proposed that only two additional steps may be necessary to obtain the synthesis of (+)-5-deoxystrigol [PMID 22422982].

Steps:
1. β-carotene <=> 9-cis-β-carotene (EC 5.2.1.14; RXN-13641)
   enzyme: beta-carotene isomerase, encoded by Sphfalx08G051400, Sphfalx03G107200, Sphfalx17G099700, Sphfalx04G064400, Sphfalx11G072500
2. 9-cis-β-carotene + dioxygen => 9-cis-10'-apo-β-carotenal + β-ionone (EC 1.13.11.68; RXN-13642)
   enzyme: 9-cis-beta-carotene 9',10'-cleavage dioxygenase, encoded by Sphfalx06G032800, Sphfalx06G033400
3. 9-cis-10'-apo-β-carotenal + 2 dioxygen => carlactone + (2E,4E,6E)-7-hydroxy-4-methylhepta-2,4,6-trienal (EC 1.13.11.69; RXN-13643)
   no enzyme is linked to this step in the database
4. carlactone + dioxygen + an oxidized electron carrier => carlactone carboxylate + a reduced two electron carrier + H+ (RXN-13644)
   no enzyme is linked to this step in the database
5. carlactone carboxylate + an oxidized electron carrier + H+ => (+)-5-deoxystrigol + a reduced two electron carrier (RXN-13645)
   no enzyme is linked to this step in the database

Genes (7): Sphfalx08G051400, Sphfalx03G107200, Sphfalx17G099700, Sphfalx04G064400, Sphfalx11G072500, Sphfalx06G032800, Sphfalx06G033400
